Organism: Phaseolus vulgaris

Inferred computationally, by protein orthology, from the curated rice pathway; names of forms and residue numbers follow that pathway's proteins.

Steps in order:

1. 8-amino-7-oxononanoate synthase
pimeloyl-CoA + L-Ala => 7-keto-8-aminopelargonate + CO2 + CoA-SH
Location: cytosol
Catalyst: 8-amino-7-oxononanoate synthase, 8-amino-7-oxononanoate synthase activity (EC 2.3.1.47)
Where:
  L-Ala = L-alanine zwitterion
  7-keto-8-aminopelargonate = 8-amino-7-oxononanoic acid
  CoA-SH = coenzyme A(4-)
  8-amino-7-oxononanoate synthase = any of LCB1, Homologues of Threonine aldolase, LOC137837267
  Homologues of Threonine aldolase = any of LOC137817301, LOC137831826
Followed by: step 2

2. adenosylmethionine--8-amino-7-oxononanoate aminotransferase
7-keto-8-aminopelargonate + AdoMet => S-adenosyl-4-methylthio-2-oxobutanoate + 7,8-diaminopelargonate
Location: cytosol
Catalyst: adenosylmethionine--8-amino-7-oxononanoate transaminase, S-adenosyl-L-methionine:8-amino-7-oxononanoate transaminase activity (EC 2.6.1.62)
Where:
  AdoMet = S-adenosyl-L-methionine zwitterion
  S-adenosyl-4-methylthio-2-oxobutanoate = S-adenosyl-4-methylthio-2-oxobutanoic acid
  7,8-diaminopelargonate = 7,8-diaminononanoic acid
  adenosylmethionine--8-amino-7-oxononanoate transaminase = any of POP2, Homologues of aminotransferase (LOC_OS05G39770.1), DELTA-OAT, BIO1
  Homologues of aminotransferase (LOC_OS05G39770.1) = any of PHAVU_008G0876000g, PHAVU_010G078600g

3. biotin synthase
a sulfurated sulfur donor + a sulfur donor + dethiobiotin => an unsulfurated sulfur acceptor + 9-mercaptodethiobiotin
Location: cytosol
Catalyst: BIO2, biotin synthase activity (EC 2.8.1.6)
Followed by: step 4

4. biotin synthase
9-mercaptodethiobiotin => Btn
Location: cytosol
Catalyst: BIO2, biotin synthase activity (EC 2.8.1.6)
Where:
  Btn = biotin

Participating genes (10): BIO1, BIO2, DELTA-OAT, LCB1, LOC137817301, LOC137831826, LOC137837267, PHAVU_008G0876000g, PHAVU_010G078600g, POP2

These steps make up the pathway: Biotin biosynthesis II
Plant Reactome R-PVU-1119610; GO: biotin biosynthetic process (GO:0009102)

Part of: Cofactor biosyntheses